EMBL GEMs Nitrosomonas communis Nm2: Purine and Pyrimidine Biosynthesis
Organism: Nitrosomonas communis Nm2
22 reactions and 22 genes.
The model file names no subsystems; reactions are grouped by the subsystem or pathway that their identifiers have in BiGG, VMH, KEGG or MetaCyc, so a group may be only a fragment of its pathway.

1. Adenylosuccinate synthase (ADSS), EC 6.3.4.4
   L-Aspartate + GTP + IMP => N6-(1,2-Dicarboxyethyl)-AMP + GDP + 2 H+ + Phosphate  (cytosol)
   Genes: WP_046849465.1

2. Adenylsuccinate lyase (ADSL1r), EC 4.3.2.2
   N6-(1,2-Dicarboxyethyl)-AMP <=> AMP + Fumarate  (cytosol)
   Genes: WP_046850797.1

3. Adenylosuccinate lyase (ADSL2r), EC 4.3.2.2
   (S)-2-[5-Amino-1-(5-phospho-D-ribosyl)imidazole-4-carboxamido]succinate <=> 5-Amino-1-(5-Phospho-D-ribosyl)imidazole-4-carboxamide + Fumarate  (cytosol)
   Genes: WP_046850797.1

4. Phosphoribosylaminoimidazolecarboxamide formyltransferase (AICART), EC 2.1.2.3
   10-Formyltetrahydrofolate + 5-Amino-1-(5-Phospho-D-ribosyl)imidazole-4-carboxamide <=> 5-Formamido-1-(5-phospho-D-ribosyl)imidazole-4-carboxamide + 5,6,7,8-Tetrahydrofolate  (cytosol)
   Genes: WP_046850436.1

5. IMP cyclohydrolase (IMPC), EC 3.5.4.10
   H2O + IMP <=> 5-Formamido-1-(5-phospho-D-ribosyl)imidazole-4-carboxamide  (cytosol)
   Genes: WP_046850436.1

6. Phosphoribosylglycinamide formyltransferase (GARFT), EC 2.1.2.2
   10-Formyltetrahydrofolate + N1-(5-Phospho-D-ribosyl)glycinamide <=> N2-Formyl-N1-(5-phospho-D-ribosyl)glycinamide + H+ + 5,6,7,8-Tetrahydrofolate  (cytosol)
   Genes: WP_046849600.1

7. Phosphoribosylformylglycinamidine synthase (PRFGS), EC 6.3.5.3
   ATP + N2-Formyl-N1-(5-phospho-D-ribosyl)glycinamide + L-Glutamine + H2O => ADP + 2-(Formamido)-N1-(5-phospho-D-ribosyl)acetamidine + L-Glutamate + H+ + Phosphate  (cytosol)
   Genes: WP_046850942.1

8. Phosphoribosylaminoimidazole synthase (PRAIS), EC 6.3.3.1
   ATP + 2-(Formamido)-N1-(5-phospho-D-ribosyl)acetamidine => ADP + 5-amino-1-(5-phospho-D-ribosyl)imidazole + 2 H+ + Phosphate  (cytosol)
   Genes: WP_046849599.1

9. Aspartate carbamoyltransferase (ASPCT), EC 2.1.3.2
   L-Aspartate + Carbamoyl phosphate => N-Carbamoyl-L-aspartate + H+ + Phosphate  (cytosol)
   Genes: WP_046850970.1

10. Dihydroorotase (DHORTS), EC 3.5.2.3
   (S)-Dihydroorotate + H2O <=> N-Carbamoyl-L-aspartate + H+  (cytosol)
   Genes: WP_046849215.1 or WP_046850969.1

11. CTP synthase (glutamine) (CTPS2), EC 6.3.4.2
   ATP + L-Glutamine + H2O + UTP => ADP + CTP + L-Glutamate + 2 H+ + Phosphate  (cytosol)
   Genes: WP_046849055.1

12. Dihydoorotic acid dehydrogenase (quinone8) (DHORD2)
   (S)-Dihydroorotate + Ubiquinone-8 => Orotate + Ubiquinol-8  (cytosol)
   Genes: WP_046851236.1

13. Orotate phosphoribosyltransferase (ORPT), EC 2.4.2.10
   Orotidine 5'-phosphate + Diphosphate <=> Orotate + 5-Phospho-alpha-D-ribose 1-diphosphate  (cytosol)
   Genes: WP_046850259.1

14. Glutamine phosphoribosyldiphosphate amidotransferase (GLUPRT), EC 2.4.2.14
   L-Glutamine + H2O + 5-Phospho-alpha-D-ribose 1-diphosphate => L-Glutamate + Diphosphate + 5-Phospho-beta-D-ribosylamine  (cytosol)
   Genes: WP_046850948.1

15. Phosphoribosylglycinamide synthase (PRAGSr), EC 6.3.4.13
   ATP + Glycine + 5-Phospho-beta-D-ribosylamine <=> ADP + N1-(5-Phospho-D-ribosyl)glycinamide + H+ + Phosphate  (cytosol)
   Genes: WP_046850437.1

16. Dihydroorotic acid (menaquinone-8) (DHORD5)
   (S)-Dihydroorotate + Menaquinone 8 => Menaquinol 8 + Orotate  (cytosol)
   Genes: WP_046851236.1

17. Dihydoorotic acid dehydrogenase  irreversible (DHORDi), EC 1.3.99.11
   (S)-Dihydroorotate + O2 => Hydrogen peroxide + Orotate  (cytosol)
   Genes: WP_046851236.1

18. IMP dehydrogenase (IMPD), EC 1.1.1.205
   H2O + IMP + NAD+ => H+ + NADH + Xanthosine 5'-phosphate  (cytosol)
   Genes: WP_046850466.1 or WP_046851010.1 or WP_046851749.1

19. GMP synthase (GMPS), EC 6.3.5.2
   ATP + Ammonium + Xanthosine 5'-phosphate => AMP + GMP + 2 H+ + Diphosphate  (cytosol)
   Genes: WP_046848731.1 or WP_046849941.1

20. GMP synthase (GMPS2), EC 6.3.5.2
   ATP + L-Glutamine + H2O + Xanthosine 5'-phosphate => AMP + L-Glutamate + GMP + 2 H+ + Diphosphate  (cytosol)
   Genes: WP_046848731.1 or WP_046849941.1 or WP_046850446.1

21. Orotidine-5'-phosphate decarboxylase (OMPDC), EC 4.1.1.23
   H+ + Orotidine 5'-phosphate => CO2 + UMP  (cytosol)
   Genes: WP_046850426.1

22. Phosphoribosylaminoimidazolesuccinocarboxamide synthase (PRASCSi), EC 6.3.2.6
   5-amino-1-(5-phospho-D-ribosyl)imidazole-4-carboxylate + L-Aspartate + ATP => (S)-2-[5-Amino-1-(5-phospho-D-ribosyl)imidazole-4-carboxamido]succinate + ADP + H+ + Phosphate  (cytosol)
   Genes: WP_046850756.1